L-valine biosynthesis in Corynebacterium diphtheriae NCTC 13129

Class: Amino-acid biosynthesis. Proteins placed by automatic annotation (unreviewed entries).

Sub-pathway: L-valine from pyruvate
Step 1 of 4: acetolactate synthase (EC 2.2.1.6). Genes: ilvH (DIP1099, Q6NHN3), ilvB (DIP1098, Q6NHN4)
  2 pyruvate + H(+) = (2S)-2-acetolactate + CO2 [RHEA:25249]
Step 4 of 4: branched-chain-amino-acid transaminase (EC 2.6.1.42). Genes: ilvE (DIP1636, Q6NG91)
  L-leucine + 2-oxoglutarate = 4-methyl-2-oxopentanoate + L-glutamate [RHEA:18321]
  L-valine + 2-oxoglutarate = 3-methyl-2-oxobutanoate + L-glutamate [RHEA:24813]
  L-isoleucine + 2-oxoglutarate = (S)-3-methyl-2-oxopentanoate + L-glutamate [RHEA:24801]
